Amino acid metabolism > biosynthesis > shikimate family > tryptophan > tryptophan synthase heterodimer > subunit beta
Carpinus fangiana, MapMan bin assignment (PLAZA 5.0)

Identifier: 4.1.5.3.5.2
Parent bin: Amino acid metabolism > biosynthesis > shikimate family > tryptophan > tryptophan synthase heterodimer

Genes assigned to this bin (2):
- Cfa014418
- Cfa020393
